A KEGG organism pathway
Organism: Mumia qirimensis (Prokaryotes > Bacteria > Actinomycetota > Mumia)
The steps and any description are KEGG's general ones. This genome's genes are matched to them by orthology.
Only part of this genome's gene assignments is listed here.

## Reactions
- Propenoyl-CoA <=> 3-Hydroxypropionyl-CoA. 3-Hydroxypropionyl-CoA <=> Propenoyl-CoA + H2O (R03045, EC 4.2.1.17). Catalysed by enoyl-CoA hydratase: AB3M34_14960.
- Propanoyl-CoA => (S)-Methylmalonyl-CoA. ATP + Propanoyl-CoA + HCO3- <=> ADP + Orthophosphate + (S)-Methylmalonyl-CoA (R01859, EC 6.4.1.3). Catalysed by acyl-CoA carboxylase epsilon subunit: AB3M34_17715.
- (S)-Methylmalonyl-CoA <=> (R)-Methylmalonyl-CoA. (R)-Methylmalonyl-CoA <=> (S)-Methylmalonyl-CoA (R02765, EC 5.1.99.1). Catalysed by methylmalonyl-CoA/ethylmalonyl-CoA epimerase: mce (AB3M34_07430).
- Propanoyl-CoA <=> Propionyladenylate. Propionyladenylate + CoA <=> AMP + Propanoyl-CoA (R00926, EC 6.2.1.1). Catalysed by acetyl-CoA synthetase: acs (AB3M34_01590).
- Propionyladenylate <=> Propanoate. ATP + Propanoate <=> Diphosphate + Propionyladenylate (R01354, EC 6.2.1.1). Catalysed by acetyl-CoA synthetase: acs.
- Propanoyl phosphate <=> Propanoyl-CoA. Propanoyl-CoA + Orthophosphate <=> Propanoyl phosphate + CoA (R00921, EC 2.3.1.8). Catalysed by phosphate acetyltransferase: pta (AB3M34_19135).
- Thiamin diphosphate + 2-Oxobutanoate => 2-(alpha-Hydroxypropyl)thiamine diphosphate. 2-Oxobutanoate + Thiamin diphosphate <=> 2-(alpha-Hydroxypropyl)thiamine diphosphate + CO2 (R10996, EC 1.2.4.4). Catalysed by 2-oxoisovalerate dehydrogenase E1 component subunit alpha: pdhA (AB3M34_20560); 2-oxoisovalerate dehydrogenase E1 component subunit beta: AB3M34_20555.
- 2-(alpha-Hydroxypropyl)thiamine diphosphate + Enzyme N6-(lipoyl)lysine <=> Enzyme N6-(S-propyldihydrolipoyl)lysine + Thiamin diphosphate (R10997, EC 1.2.4.4). Catalysed by 2-oxoisovalerate dehydrogenase E1 component subunit alpha: pdhA; 2-oxoisovalerate dehydrogenase E1 component subunit beta: AB3M34_20555.
- Enzyme N6-(dihydrolipoyl)lysine => Enzyme N6-(lipoyl)lysine. Enzyme N6-(dihydrolipoyl)lysine + NAD+ <=> Enzyme N6-(lipoyl)lysine + NADH + H+ (R07618, EC 1.8.1.4). Catalysed by dihydrolipoyl dehydrogenase: lpdA (AB3M34_08760), lpdA (AB3M34_20125).
- beta-Alanine <=> 3-Oxopropanoate. beta-Alanine + 2-Oxoglutarate <=> 3-Oxopropanoate + L-Glutamate (R00908, EC 2.6.1.19). Catalysed by 4-aminobutyrate aminotransferase / (S)-3-amino-2-methylpropionate transaminase / 5-aminovalerate transaminase: gabT (AB3M34_00695), gabT (AB3M34_16110).
- Succinate <=> Succinyl-CoA. ATP + Succinate + CoA <=> ADP + Orthophosphate + Succinyl-CoA (R00405, EC 6.2.1.5). Catalysed by succinyl-CoA synthetase alpha subunit: sucD (AB3M34_18120); succinyl-CoA synthetase beta subunit: sucC (AB3M34_18125).
- 2-Hydroxybutanoic acid <=> 2-Oxobutanoate. 2-Hydroxybutanoic acid + NAD+ <=> 2-Oxobutanoate + NADH + H+ (R01000, EC 1.1.1.27). Catalysed by L-lactate dehydrogenase: AB3M34_16975.

Name of this pathway: Propanoate metabolism - Mumia qirimensis
KEGG pathway mqr00640
Class: Metabolism > Carbohydrate metabolism
